Organism: Mus musculus (translated from human by orthology)
Evidence: text mining, prediction, high-throughput screens or automatic expansion of pathway diagrams; not curated as such by hand

Text-mined or predicted regulation:
- Transcription factors without a cited paper, each regulates transcription of [this gene product]: Cebpa, Ctcf, E2f1, Ets1, Hnf4a [PAZAR, DoRothEA confidence D]; Satb1 [ReMap, DoRothEA confidence D]

Target: Sla2
Identifier: Q8R4L0
Protein name: Src-like-adapter 2